Peinf101Scf00883g05010 targets
Petunia inflata, PlantRegMap

Method: promoter scan with the factor's binding motif, no further support

Genes with the motif in their promoter (368):
Peinf101Ctg13338866g00001, Peinf101Ctg13358032g00001, Peinf101Ctg13397206g00002, Peinf101Ctg13516934g00001, Peinf101Ctg13584766g00003, Peinf101Ctg13625631g00003, Peinf101Ctg13795167g00002, Peinf101Ctg13821203g00004, Peinf101Ctg13824208g00001, Peinf101Ctg13824208g00009, Peinf101Scf00001t26002, Peinf101Scf00019g12020, Peinf101Scf00019g19005, Peinf101Scf00019g20001, Peinf101Scf00028g00014, Peinf101Scf00028g01014, Peinf101Scf00035g27003, Peinf101Scf00037g11014, Peinf101Scf00044g19005, Peinf101Scf00047g02024, Peinf101Scf00049g00020, Peinf101Scf00051g03005, Peinf101Scf00055g10002, Peinf101Scf00055g11023, Peinf101Scf00055g13014,
Peinf101Scf00056g18002, Peinf101Scf00060g09026, Peinf101Scf00066g02050, Peinf101Scf00071g06003, Peinf101Scf00073g16009, Peinf101Scf00073g18005, Peinf101Scf00077g08021, Peinf101Scf00084g09029, Peinf101Scf00094g11001, Peinf101Scf00107g11005, Peinf101Scf00118g07008, Peinf101Scf00125g10002, Peinf101Scf00138g03021, Peinf101Scf00145g23003, Peinf101Scf00146g15039, Peinf101Scf00146g17031, Peinf101Scf00150g03014, Peinf101Scf00150g09035, Peinf101Scf00152g10002, Peinf101Scf00152g14024, Peinf101Scf00154g01042, Peinf101Scf00162g01009, Peinf101Scf00167g04013, Peinf101Scf00172g07002, Peinf101Scf00172g08021,
Peinf101Scf00191g46014, Peinf101Scf00192g07003, Peinf101Scf00192g07013, Peinf101Scf00197g01019, Peinf101Scf00197g25002, Peinf101Scf00200g07016, Peinf101Scf00227g04011, Peinf101Scf00230g01008, Peinf101Scf00231g03019, Peinf101Scf00236g21021, Peinf101Scf00236g22004, Peinf101Scf00237g04010, Peinf101Scf00244g15013, Peinf101Scf00244t06001, Peinf101Scf00252g08011, Peinf101Scf00256g05003, Peinf101Scf00262g00010, Peinf101Scf00264g00005, Peinf101Scf00267g04013, Peinf101Scf00268t04002, Peinf101Scf00286g06011, Peinf101Scf00289g03004, Peinf101Scf00289g11005, Peinf101Scf00295g00006, Peinf101Scf00295g07018,
Peinf101Scf00302g04017, Peinf101Scf00304g03001, Peinf101Scf00305g05010, Peinf101Scf00324g04005, Peinf101Scf00336g02026, Peinf101Scf00336t07001, Peinf101Scf00342g02011, Peinf101Scf00345g05018, Peinf101Scf00346g01008, Peinf101Scf00346g22015, Peinf101Scf00357g07026, Peinf101Scf00359g05012, Peinf101Scf00364g05013, Peinf101Scf00371g01024, Peinf101Scf00373g18020, Peinf101Scf00381g11007, Peinf101Scf00391g02011, Peinf101Scf00402g00011, Peinf101Scf00403g04014, Peinf101Scf00415g10023, Peinf101Scf00416g17003, Peinf101Scf00434g07005, Peinf101Scf00435g04009, Peinf101Scf00439g00015, Peinf101Scf00439g04012,
Peinf101Scf00442g04017, Peinf101Scf00444g10003, Peinf101Scf00447g02001, Peinf101Scf00457g09032, Peinf101Scf00457g11021, Peinf101Scf00457g18012, Peinf101Scf00457g29005, Peinf101Scf00461g01022, Peinf101Scf00468g03009, Peinf101Scf00471g12016, Peinf101Scf00480g18004, Peinf101Scf00482g05014, Peinf101Scf00500g07031, Peinf101Scf00500g13004, Peinf101Scf00500g13007, Peinf101Scf00519g05010, Peinf101Scf00522g04012, Peinf101Scf00539g00003, Peinf101Scf00540g02006, Peinf101Scf00544g03017, Peinf101Scf00554g06023, Peinf101Scf00557g12019, Peinf101Scf00558g06013, Peinf101Scf00559g07014, Peinf101Scf00559g12002,
Peinf101Scf00559g16010, Peinf101Scf00567g00018, Peinf101Scf00567g06035, Peinf101Scf00594g01031, Peinf101Scf00606g04020, Peinf101Scf00606g05027, Peinf101Scf00610g08019, Peinf101Scf00620g03017, Peinf101Scf00633g05032, Peinf101Scf00634g05007, Peinf101Scf00635g08006, Peinf101Scf00645g12010, Peinf101Scf00650g11043, Peinf101Scf00650g12023, Peinf101Scf00650g21018, Peinf101Scf00650g29067, Peinf101Scf00652g06014, Peinf101Scf00655g13009, Peinf101Scf00665g00007, Peinf101Scf00665g16029, Peinf101Scf00672g13017, Peinf101Scf00674g05001, Peinf101Scf00674g06005, Peinf101Scf00679g09004, Peinf101Scf00680g08011,
Peinf101Scf00682g01030, Peinf101Scf00691g02009, Peinf101Scf00692g11015, Peinf101Scf00696t00001, Peinf101Scf00713g06009, Peinf101Scf00728g04014, Peinf101Scf00737g03004, Peinf101Scf00737g12020, Peinf101Scf00743g00003, Peinf101Scf00753g02020, Peinf101Scf00762g09019, Peinf101Scf00772g09014, Peinf101Scf00774t02002, Peinf101Scf00778g02002, Peinf101Scf00778g05003, Peinf101Scf00782g04019, Peinf101Scf00782g09016, Peinf101Scf00782g10030, Peinf101Scf00782g12011, Peinf101Scf00789g05005, Peinf101Scf00791g02028, Peinf101Scf00791g05032, Peinf101Scf00791t08001, Peinf101Scf00793g13024, Peinf101Scf00801g01020,
Peinf101Scf00810g01012, Peinf101Scf00811g00049, Peinf101Scf00815g01006, Peinf101Scf00815g20004, Peinf101Scf00824g01007, Peinf101Scf00835g11036, Peinf101Scf00837g13020, Peinf101Scf00846g00001, Peinf101Scf00858g00012, Peinf101Scf00871g00002, Peinf101Scf00878g00005, Peinf101Scf00878g04014, Peinf101Scf00879g04014, Peinf101Scf00879g11002, Peinf101Scf00883g16011, Peinf101Scf00889g12031, Peinf101Scf00890g07010, Peinf101Scf00895g00009, Peinf101Scf00898g02009, Peinf101Scf00900g09001, Peinf101Scf00909g01011, Peinf101Scf00914g00015, Peinf101Scf00920g02005, Peinf101Scf00923g01004, Peinf101Scf00923g02020,
Peinf101Scf00923g06009, Peinf101Scf00926g08003, Peinf101Scf00928g03016, Peinf101Scf00928g08028, Peinf101Scf00957g00023, Peinf101Scf00961g08051, Peinf101Scf00962g18030, Peinf101Scf00962g22051, Peinf101Scf00979g02009, Peinf101Scf00981g01019, Peinf101Scf00981g01034, Peinf101Scf00985g05010, Peinf101Scf00997g07024, Peinf101Scf01016g04015, Peinf101Scf01032g03006, Peinf101Scf01032g05029, Peinf101Scf01044g02039, Peinf101Scf01046g12006, Peinf101Scf01055g02004, Peinf101Scf01064g05005, Peinf101Scf01074g00002, Peinf101Scf01097g03011, Peinf101Scf01113g00004, Peinf101Scf01113g00016, Peinf101Scf01118g07005,
Peinf101Scf01119g09027, Peinf101Scf01126g02024, Peinf101Scf01141g00014, Peinf101Scf01142g08006, Peinf101Scf01142g08053, Peinf101Scf01154g03030, Peinf101Scf01164g00027, Peinf101Scf01169g01020, Peinf101Scf01175g02012, Peinf101Scf01175g05008, Peinf101Scf01179g02031, Peinf101Scf01181g01024, Peinf101Scf01192g06011, Peinf101Scf01192t06001, Peinf101Scf01201g01019, Peinf101Scf01201g05012, Peinf101Scf01203g09012, Peinf101Scf01214g03017, Peinf101Scf01261g01028, Peinf101Scf01271g05017, Peinf101Scf01271g05023, Peinf101Scf01271g08014, Peinf101Scf01271g08028, Peinf101Scf01272g02038, Peinf101Scf01272g05021,
Peinf101Scf01278g05024, Peinf101Scf01279g01021, Peinf101Scf01279g01022, Peinf101Scf01283g00010, Peinf101Scf01292g02014, Peinf101Scf01292g03026, Peinf101Scf01327g01011, Peinf101Scf01369g01020, Peinf101Scf01380g08064, Peinf101Scf01393g02014, Peinf101Scf01414g02015, Peinf101Scf01427g00012, Peinf101Scf01452g00014, Peinf101Scf01452g11034, Peinf101Scf01468g03032, Peinf101Scf01481g00018, Peinf101Scf01482g13024, Peinf101Scf01482g15019, Peinf101Scf01518g00018, Peinf101Scf01533g03066, Peinf101Scf01533g05092, Peinf101Scf01556g10036, Peinf101Scf01568g04010, Peinf101Scf01568g04011, Peinf101Scf01605g03013,
Peinf101Scf01627g00006, Peinf101Scf01633g07004, Peinf101Scf01642g03016, Peinf101Scf01642g04013, Peinf101Scf01670g02016, Peinf101Scf01678g01009, Peinf101Scf01701g00007, Peinf101Scf01734g03013, Peinf101Scf01755g00033, Peinf101Scf01786g09065, Peinf101Scf01801t01002, Peinf101Scf01836g09030, Peinf101Scf01844g00030, Peinf101Scf01844g05029, Peinf101Scf01847g00018, Peinf101Scf01853g00008, Peinf101Scf01853g00036, Peinf101Scf01889g15044, Peinf101Scf01889g16007, Peinf101Scf01933g02016, Peinf101Scf01938g03008, Peinf101Scf01941g01036, Peinf101Scf01996g00012, Peinf101Scf02008g00027, Peinf101Scf02035g00042,
Peinf101Scf02037g01011, Peinf101Scf02089g01028, Peinf101Scf02115g00005, Peinf101Scf02167g00007, Peinf101Scf02168g02016, Peinf101Scf02206g06026, Peinf101Scf02234g00021, Peinf101Scf02263g00003, Peinf101Scf02279g02029, Peinf101Scf02279g04049, Peinf101Scf02288g03005, Peinf101Scf02296g00028, Peinf101Scf02312g01040, Peinf101Scf02326g02019, Peinf101Scf02339g01031, Peinf101Scf02382g09100, Peinf101Scf02395g03026, Peinf101Scf02432g02012, Peinf101Scf02442g00001, Peinf101Scf02446g02033, Peinf101Scf02486g00010, Peinf101Scf02512g00015, Peinf101Scf02591g00031, Peinf101Scf02593g01027, Peinf101Scf02685g01038,
Peinf101Scf02898g01024, Peinf101Scf02924g00004, Peinf101Scf02936g00011, Peinf101Scf03005g01008, Peinf101Scf03145g02002, Peinf101Scf03147g00016, Peinf101Scf03182g00010, Peinf101Scf03252g00022, Peinf101Scf03344g00006, Peinf101Scf03571g00003, Peinf101Scf03627g00002, Peinf101Scf03629g00009, Peinf101Scf03636g00003, Peinf101Scf03643g00003, Peinf101Scf03744g00025, Peinf101Scf03786g00014, Peinf101Scf03891g00010, Peinf101Scf03927g00004, Peinf101Scf04017g01055, Peinf101Scf04142g00008, Peinf101Scf04218g01031, Peinf101Scf04304t00001, Peinf101Scf04403g02007, Peinf101Scf04403g03060, Peinf101Scf04519g01022,
Peinf101Scf04758g00010, Peinf101Scf04797g00021, Peinf101Scf05495g00053, Peinf101Scf05604g00004, Peinf101Scf05672g00004, Peinf101Scf05773g00008, Peinf101Scf06002g00024, Peinf101Scf06468g00008, Peinf101Scf06527g00028, Peinf101Scf06744g00019, Peinf101Scf07998g00008, Peinf101Scf09521g00008, Peinf101Scf10366g00002, Peinf101Scf12909g00013, Peinf101Scf13013g00004, Peinf101Scf16129g00001, Peinf101Scf19941g00004, Peinf101Scf20133g00001
